Perm1
Organism: Mus musculus (translated from human by orthology)
Identifier: Q149B8
Protein name: PGC-1 and ERR-induced regulator in muscle protein 1

Regulation collected from pathway and interaction resources:
1. Esr2 (Estrogen receptor beta) regulates transcription of Perm1 [PAZAR; PMID 21235772]